# Carbapenem biosynthesis - Leucobacter denitrificans
KEGG pathway ldn00332
Organism: Leucobacter denitrificans (Prokaryotes > Bacteria > Actinomycetota > Leucobacter)
Projected from a reference pathway through KEGG orthologs, so not all of it need apply to this organism.
Class: Metabolism > Biosynthesis of other secondary metabolites

[Reactions]
* L-Glutamate => L-Glutamyl 5-phosphate. ATP + L-Glutamate <=> ADP + L-Glutamyl 5-phosphate (R00239, EC 2.7.2.11). Catalysed by glutamate 5-kinase: proB (H9L06_02740).
* L-Glutamyl 5-phosphate => L-Glutamate 5-semialdehyde. L-Glutamate 5-semialdehyde + Orthophosphate + NADP+ <=> L-Glutamyl 5-phosphate + NADPH + H+ (R03313, EC 1.2.1.41). Catalysed by glutamate-5-semialdehyde dehydrogenase: H9L06_02735.
